# Amino sugar and nucleotide sugar metabolism - Sutcliffiella horikoshii
KEGG pathway bhk00520
Organism: Sutcliffiella horikoshii (Prokaryotes > Bacteria > Bacilli > Sutcliffiella)
Derived from the reference map by orthology, which does not show that the pathway is active here.
Class: Metabolism > Glycan biosynthesis and metabolism

## UDP-MurNAc biosynthesis, Fru-6P => UDP-MurNAc (module M00995, complete in this genome)
Step 1: D-Fructose 6-phosphate => D-Glucosamine 6-phosphate. L-Glutamine + D-Fructose 6-phosphate <=> L-Glutamate + D-Glucosamine 6-phosphate (R00768, EC 2.6.1.16). Catalysed by glutamine---fructose-6-phosphate transaminase (isomerizing): B4U37_00980.
Step 2: D-Glucosamine 6-phosphate <=> alpha-D-Glucosamine 1-phosphate. alpha-D-Glucosamine 1-phosphate <=> D-Glucosamine 6-phosphate (R02060, EC 5.4.2.10). Catalysed by phosphoglucosamine mutase: B4U37_00975.
Step 3: alpha-D-Glucosamine 1-phosphate => N-Acetyl-alpha-D-glucosamine 1-phosphate. Acetyl-CoA + alpha-D-Glucosamine 1-phosphate <=> CoA + N-Acetyl-alpha-D-glucosamine 1-phosphate (R05332, EC 2.3.1.157). Catalysed by bifunctional UDP-N-acetylglucosamine pyrophosphorylase / glucosamine-1-phosphate N-acetyltransferase: B4U37_00290.
Step 4: N-Acetyl-alpha-D-glucosamine 1-phosphate => UDP-N-acetyl-alpha-D-glucosamine. UTP + N-Acetyl-alpha-D-glucosamine 1-phosphate <=> Diphosphate + UDP-N-acetyl-alpha-D-glucosamine (R00416, EC 2.7.7.23). Catalysed by bifunctional UDP-N-acetylglucosamine pyrophosphorylase / glucosamine-1-phosphate N-acetyltransferase: B4U37_00290.
Step 5: UDP-N-acetyl-alpha-D-glucosamine => UDP-N-acetyl-3-(1-carboxyvinyl)-D-glucosamine. Phosphoenolpyruvate + UDP-N-acetyl-alpha-D-glucosamine <=> UDP-N-acetyl-3-(1-carboxyvinyl)-D-glucosamine + Orthophosphate (R00660, EC 2.5.1.7). Catalysed by UDP-N-acetylglucosamine 1-carboxyvinyltransferase: B4U37_20280, B4U37_20505.
Step 6: UDP-N-acetyl-3-(1-carboxyvinyl)-D-glucosamine => UDP-N-acetylmuramate. UDP-N-acetylmuramate + NAD+ <=> UDP-N-acetyl-3-(1-carboxyvinyl)-D-glucosamine + NADH + H+ (R03191, EC 1.3.1.98). Catalysed by UDP-N-acetylmuramate dehydrogenase: B4U37_09490. Alternatively: UDP-N-acetylmuramate + NADP+ <=> UDP-N-acetyl-3-(1-carboxyvinyl)-D-glucosamine + NADPH + H+ (R03192, EC 1.3.1.98). Catalysed by UDP-N-acetylmuramate dehydrogenase: B4U37_09490.

## UDP-Glc biosynthesis, Glc => UDP-Glc (module M00549, complete in this genome)
Step 1: alpha-D-Glucose => alpha-D-Glucose 6-phosphate. ATP + alpha-D-Glucose <=> ADP + alpha-D-Glucose 6-phosphate (R01786, EC 2.7.1.2). Catalysed by glucokinase: B4U37_14910.
Step 2: alpha-D-Glucose 6-phosphate <=> D-Glucose 1-phosphate. D-Glucose 1-phosphate <=> alpha-D-Glucose 6-phosphate (R00959, EC 5.4.2.2). Catalysed by phosphoglucomutase: B4U37_05815.
Step 3: D-Glucose 1-phosphate <=> UDP-glucose. UTP + D-Glucose 1-phosphate <=> Diphosphate + UDP-glucose (R00289, EC 2.7.7.9). Catalysed by UTP--glucose-1-phosphate uridylyltransferase: B4U37_19340.

## Further reactions
  1,6-Anhydro-N-acetyl-beta-muramate => N-Acetylmuramic acid 6-phosphate. ATP + 1,6-Anhydro-N-acetyl-beta-muramate + H2O <=> ADP + N-Acetylmuramic acid 6-phosphate (R12755, EC 2.7.1.170). Catalysed by anhydro-N-acetylmuramic acid kinase: B4U37_04420.
  UDP-glucose => UDP-glucuronate. UDP-glucose + H2O + 2 NAD+ <=> UDP-glucuronate + 2 NADH + 2 H+ (R00286, EC 1.1.1.22). Catalysed by UDPglucose 6-dehydrogenase: B4U37_19335.
  D-Mannose 1-phosphate <=> GDP-mannose. GTP + D-Mannose 1-phosphate <=> Diphosphate + GDP-mannose (R00885, EC 2.7.7.13). Catalysed by mannose-1-phosphate guanylyltransferase: B4U37_14965.
  UDP-glucose <=> UDP-alpha-D-galactose (R00291, EC 5.1.3.2). Catalysed by UDP-glucose 4-epimerase: B4U37_19760.
  D-Glucosamine 6-phosphate => D-Fructose 6-phosphate. D-Glucosamine 6-phosphate + H2O <=> D-Fructose 6-phosphate + Ammonia (R00765, EC 3.5.99.6). Catalysed by glucosamine-6-phosphate deaminase: B4U37_08750.
  UDP-N-acetyl-alpha-D-glucosamine <=> UDP-N-acetyl-D-galactosamine (R00418, EC 5.1.3.7). Catalysed by UDP-N-acetylglucosamine/UDP-N-acetyl-alpha-D-glucosaminouronate 4-epimerase: B4U37_20085.
  UDP-N-acetyl-alpha-D-glucosamine <=> UDP-N-acetyl-D-mannosamine (R00420, EC 5.1.3.14). Catalysed by UDP-N-acetylglucosamine 2-epimerase (non-hydrolysing): B4U37_07255.
  Chitin => N-Acetyl-D-glucosamine. Chitin + H2O <=> N-Acetyl-D-glucosamine + Chitin (R01206, EC 3.2.1.14). Catalysed by chitinase: B4U37_14035.
  N-Acetyl-D-glucosamine 6-phosphate => D-Glucosamine 6-phosphate. N-Acetyl-D-glucosamine 6-phosphate + H2O <=> D-Glucosamine 6-phosphate + Acetate (R02059, EC 3.5.1.25). Catalysed by N-acetylglucosamine-6-phosphate deacetylase: B4U37_08755.
  N-Acetyl-D-glucosamine => N-Acetyl-D-glucosamine 6-phosphate. Protein N(pi)-phospho-L-histidine + N-Acetyl-D-glucosamine <=> Protein histidine + N-Acetyl-D-glucosamine 6-phosphate (R05199, EC 2.7.1.193). Catalysed by sugar PTS system EIIA component: B4U37_08835, B4U37_20815.
  Chitin => Chitobiose. Chitin + H2O <=> Chitobiose + Chitin (R02334, EC 3.2.1.14). Catalysed by chitinase: B4U37_14035.
  Chitobiose => N-Acetyl-D-glucosamine. Chitobiose + H2O <=> 2 N-Acetyl-D-glucosamine (R00022, EC 3.2.1.52). Catalysed by beta-N-acetylhexosaminidase: B4U37_04415.
  N-Acetylmuramic acid 6-phosphate <=> N-Acetyl-D-glucosamine 6-phosphate. (R)-Lactate + N-Acetyl-D-glucosamine 6-phosphate <=> N-Acetylmuramic acid 6-phosphate + H2O (R08555, EC 4.2.1.126). Catalysed by N-acetylmuramic acid 6-phosphate etherase: B4U37_04380.
  N-Acetylmuramate => N-Acetylmuramic acid 6-phosphate. N-Acetylmuramate + Protein N(pi)-phospho-L-histidine <=> N-Acetylmuramic acid 6-phosphate + Protein histidine (R08559, EC 2.7.1.192). Catalysed by sugar PTS system EIIA component: B4U37_08835, B4U37_20815.
  alpha-D-Glucose 6-phosphate <=> beta-D-Fructose 6-phosphate (R02740, EC 5.3.1.9). Catalysed by glucose-6-phosphate isomerase: B4U37_17980.
  alpha-D-Glucose 6-phosphate <=> D-Fructose 6-phosphate (R13199, EC 5.3.1.9). Catalysed by glucose-6-phosphate isomerase: B4U37_17980.
  D-Glucose 1-phosphate <=> ADP-glucose. ATP + D-Glucose 1-phosphate <=> Diphosphate + ADP-glucose (R00948, EC 2.7.7.27). Catalysed by glucose-1-phosphate adenylyltransferase: B4U37_17615, B4U37_17620.
  D-Fructose => D-Fructose 6-phosphate. ATP + D-Fructose <=> ADP + D-Fructose 6-phosphate (R00760, EC 2.7.1.4). Catalysed by fructokinase: B4U37_20800.
  D-Glucose => alpha-D-Glucose 6-phosphate. Protein N(pi)-phospho-L-histidine + D-Glucose <=> Protein histidine + alpha-D-Glucose 6-phosphate (R02738, EC 2.7.1.199). Catalysed by sugar PTS system EIIA component: B4U37_08835, B4U37_20815; glucose PTS system EIICBA or EIICB component: B4U37_02785, B4U37_05015.

## Other genes on the map
  B4U37_20095: UDP-N-acetyl-D-galactosamine dehydrogenase [K02474; EC 1.1.1.136, 1.1.1.-]
  B4U37_19510: GDP-mannose dehydrogenase [K02474; EC 1.1.1.136, 1.1.1.-]

## Modules complete in this genome
  UDP-Glc biosynthesis, Glc => UDP-Glc (M00549)
  UDP-GlcNAc biosynthesis, prokaryotes, Fru-6P => UDP-GlcNAc (M00909)
  UDP-MurNAc biosynthesis, Fru-6P => UDP-MurNAc (M00995)
